A KEGG organism pathway
Organism: Sulfidibacter corallicola (Prokaryotes > Bacteria > Acidobacteriota > Sulfidibacter)
Projected from a reference pathway through KEGG orthologs, so not all of it need apply to this organism.

Reactions:
5-Carboxy-2-pentenoyl-CoA => (3S)-3-Hydroxyadipyl-CoA. 5-Carboxy-2-pentenoyl-CoA + H2O <=> (3S)-3-Hydroxyadipyl-CoA (R06942, EC 4.2.1.17). Catalysed by 3-hydroxyacyl-CoA dehydrogenase / enoyl-CoA hydratase / 3-hydroxybutyryl-CoA epimerase: J3U87_32470.
(3S)-3-Hydroxyadipyl-CoA => 3-Oxoadipyl-CoA. (3S)-3-Hydroxyadipyl-CoA + NAD+ <=> 3-Oxoadipyl-CoA + NADH + H+ (R06941, EC 1.1.1.35). Catalysed by 3-hydroxyacyl-CoA dehydrogenase / enoyl-CoA hydratase / 3-hydroxybutyryl-CoA epimerase: J3U87_32470.
Cyclohexane => Cyclohexanol. Cyclohexane + Oxygen + NADH + H+ <=> Cyclohexanol + NAD+ + H2O (R06945, EC 1.14.15.3). Catalysed by alkane 1-monooxygenase: J3U87_21825.

Name of this pathway: Caprolactam degradation - Sulfidibacter corallicola
KEGG pathway scor00930
Class: Metabolism > Xenobiotics biodegradation and metabolism
